Pathway: One carbon pool by folate - Ostrea edulis (European flat oyster)
KEGG pathway oed00670
Organism: Ostrea edulis (European flat oyster) (Eukaryotes > Animals > other Protostomes > Mollusks)
Derived from the reference map by orthology, which does not show that the pathway is active here.
Class: Metabolism > Metabolism of cofactors and vitamins

## C1-unit interconversion, eukaryotes (module M00141, complete in this genome)
1) Tetrahydrofolate <=> 5,10-Methylenetetrahydrofolate. 5,10-Methylenetetrahydrofolate + Glycine + H2O <=> Tetrahydrofolate + L-Serine (R00945, EC 2.1.2.1). Catalysed by glycine hydroxymethyltransferase: 125646235, 125669693.
2) 5,10-Methylenetetrahydrofolate <=> 5,10-Methenyltetrahydrofolate. 5,10-Methylenetetrahydrofolate + NADP+ <=> 5,10-Methenyltetrahydrofolate + NADPH (R01220, EC 1.5.1.5). Catalysed by methylenetetrahydrofolate dehydrogenase (NADP+) / methenyltetrahydrofolate cyclohydrolase / formyltetrahydrofolate synthetase: 125649256. Alternatively: 5,10-Methylenetetrahydrofolate + NAD+ <=> 5,10-Methenyltetrahydrofolate + NADH (R01218, EC 1.5.1.15). Catalysed by methylenetetrahydrofolate dehydrogenase(NAD+) / 5,10-methenyltetrahydrofolate cyclohydrolase: 125670029.
3) 5,10-Methenyltetrahydrofolate <=> 10-Formyltetrahydrofolate. 5,10-Methenyltetrahydrofolate + H2O <=> 10-Formyltetrahydrofolate + H+ (R01655, EC 3.5.4.9). Catalysed by methylenetetrahydrofolate dehydrogenase (NADP+) / methenyltetrahydrofolate cyclohydrolase / formyltetrahydrofolate synthetase: 125649256; methylenetetrahydrofolate dehydrogenase(NAD+) / 5,10-methenyltetrahydrofolate cyclohydrolase: 125670029.
4) 10-Formyltetrahydrofolate <=> Tetrahydrofolate. Tetrahydrofolate + Formate + ATP <=> ADP + Orthophosphate + 10-Formyltetrahydrofolate (R00943, EC 6.3.4.3). Catalysed by methylenetetrahydrofolate dehydrogenase (NADP+) / methenyltetrahydrofolate cyclohydrolase / formyltetrahydrofolate synthetase: 125649256.

## Methionine degradation (module M00035, complete in this genome)
1) L-Methionine => S-Adenosyl-L-methionine. Orthophosphate + Diphosphate + S-Adenosyl-L-methionine <=> ATP + L-Methionine + H2O (R00177, EC 2.5.1.6). Catalysed by S-adenosylmethionine synthetase: 125669268, 125681367, 130046411.
2) S-Adenosyl-L-methionine => S-Adenosyl-L-homocysteine. S-Adenosyl-L-methionine + DNA cytosine <=> S-Adenosyl-L-homocysteine + 5-Methylcytosine in DNA (R04858, EC 2.1.1.37). Catalysed by DNA (cytosine-5)-methyltransferase 1: 125682211; DNA (cytosine-5)-methyltransferase 3: 125670395.
3) S-Adenosyl-L-homocysteine => L-Homocysteine. S-Adenosyl-L-homocysteine + H2O <=> Adenosine + L-Homocysteine (R00192, EC 3.13.2.1). Catalysed by adenosylhomocysteinase: 125653900, 125673545, 125673554.
4) L-Serine + L-Homocysteine => L-Cystathionine. L-Serine + L-Homocysteine <=> L-Cystathionine + H2O (R01290, EC 4.2.1.22). Catalysed by cystathionine beta-synthase: 125681670.

## Betaine biosynthesis, choline => betaine (module M00555, complete in this genome)
1) Choline => Betaine aldehyde. Choline + Acceptor <=> Betaine aldehyde + Reduced acceptor (R01025, EC 1.1.99.1). Catalysed by choline dehydrogenase: 125650901, 125670678.
2) Betaine aldehyde => Betaine. Betaine aldehyde + NAD+ + H2O <=> Betaine + NADH + 2 H+ (R02565, EC 1.2.1.8). Catalysed by aldehyde dehydrogenase family 7 member A1: 125650949. Alternatively: Betaine aldehyde + NADP+ + H2O <=> Betaine + NADPH + 2 H+ (R02566, EC 1.2.1.8). Catalysed by aldehyde dehydrogenase family 7 member A1: 125650949.

## Further reactions
  Betaine => N,N-Dimethylglycine. Betaine + L-Homocysteine <=> N,N-Dimethylglycine + L-Methionine (R02821, EC 2.1.1.5). Catalysed by betaine-homocysteine S-methyltransferase: 125674091, 125674093, 125676132, 125676585, 125677062, 130048310, 130048311.
  L-Cystathionine => L-Cysteine. L-Cystathionine + H2O <=> L-Cysteine + Ammonia + 2-Oxobutanoate (R01001, EC 4.4.1.1). Catalysed by cystathionine gamma-lyase: 125670493.
  5-Methyltetrahydrofolate <=> Tetrahydrofolate. 5-Methyltetrahydrofolate + L-Homocysteine <=> Tetrahydrofolate + L-Methionine (R00946, EC 2.1.1.13). Catalysed by 5-methyltetrahydrofolate--homocysteine methyltransferase: 125650288.
  Tetrahydrofolate <=> 5,10-Methylenetetrahydrofolate. [Protein]-S8-aminomethyldihydrolipoyllysine + Tetrahydrofolate <=> Dihydrolipoylprotein + 5,10-Methylenetetrahydrofolate + Ammonia (R04125, EC 2.1.2.10). Catalysed by glycine cleavage system T protein (aminomethyltransferase): 125654428.
  5,10-Methylenetetrahydrofolate => 5-Methyltetrahydrofolate. 5-Methyltetrahydrofolate + NADP+ <=> 5,10-Methylenetetrahydrofolate + NADPH + H+ (R01224, EC 1.5.1.53). Catalysed by methylenetetrahydrofolate reductase (NADPH): 125683372.
  5,10-Methylenetetrahydrofolate <=> Dihydrofolate. dUMP + 5,10-Methylenetetrahydrofolate <=> Dihydrofolate + dTMP (R02101, EC 2.1.1.45). Catalysed by thymidylate synthase: 125674030.
  Dihydrofolate <=> Tetrahydrofolate. Tetrahydrofolate + NAD+ <=> Dihydrofolate + NADH + H+ (R00936, EC 1.5.1.3). Catalysed by dihydrofolate reductase: 125661925, 125661926.
  Dihydrofolate <=> Tetrahydrofolate. Tetrahydrofolate + NADP+ <=> Dihydrofolate + NADPH + H+ (R00939, EC 1.5.1.3). Catalysed by dihydrofolate reductase: 125661925, 125661926.
  5,10-Methenyltetrahydrofolate => Folinic acid. Folinic acid <=> 5,10-Methenyltetrahydrofolate + H2O (R02300, EC 2.1.2.10). Catalysed by glycine cleavage system T protein (aminomethyltransferase): 125654428.
  Folinic acid => 5,10-Methenyltetrahydrofolate. ATP + Folinic acid + H+ <=> ADP + Orthophosphate + 5,10-Methenyltetrahydrofolate (R02301, EC 6.3.3.2). Catalysed by 5-formyltetrahydrofolate cyclo-ligase: 125650016.
  5,10-Methenyltetrahydrofolate <=> 5-Formiminotetrahydrofolate. 5-Formiminotetrahydrofolate + H+ <=> 5,10-Methenyltetrahydrofolate + Ammonia (R02302, EC 4.3.1.4). Catalysed by glutamate formiminotransferase / formiminotetrahydrofolate cyclodeaminase: 125665576, 130050680.
  5-Formiminotetrahydrofolate <=> Tetrahydrofolate. 5-Formiminotetrahydrofolate + L-Glutamate <=> Tetrahydrofolate + N-Formimino-L-glutamate (R02287, EC 2.1.2.5). Catalysed by glutamate formiminotransferase / formiminotetrahydrofolate cyclodeaminase: 125665576, 130050680.
  5,10-Methenyltetrahydrofolate => Tetrahydrofolate. 5'-Phosphoribosylglycinamide + 5,10-Methenyltetrahydrofolate + H2O <=> 5'-Phosphoribosyl-N-formylglycinamide + Tetrahydrofolate (R04326, EC 2.1.2.2). Catalysed by phosphoribosylamine--glycine ligase / phosphoribosylglycinamide formyltransferase / phosphoribosylformylglycinamidine cyclo-ligase: 125664534.
  Folinic acid => Tetrahydrofolate. Folinic acid + L-Glutamate <=> Tetrahydrofolate + N-Formyl-L-glutamate (R03189, EC 2.1.2.5). Catalysed by glutamate formiminotransferase / formiminotetrahydrofolate cyclodeaminase: 125665576, 130050680.
  10-Formyltetrahydrofolate => Tetrahydrofolate. 10-Formyltetrahydrofolate + NADP+ + H2O <=> Tetrahydrofolate + CO2 + NADPH + H+ (R00941, EC 1.5.1.6). Catalysed by formyltetrahydrofolate dehydrogenase: 125654392.
  10-Formyltetrahydrofolate <=> Tetrahydrofolate. 10-Formyltetrahydrofolate + 5'-Phosphoribosylglycinamide <=> Tetrahydrofolate + 5'-Phosphoribosyl-N-formylglycinamide (R04325, EC 2.1.2.2). Catalysed by phosphoribosylamine--glycine ligase / phosphoribosylglycinamide formyltransferase / phosphoribosylformylglycinamidine cyclo-ligase: 125664534.
  10-Formyltetrahydrofolate <=> Tetrahydrofolate. 10-Formyltetrahydrofolate + 1-(5'-Phosphoribosyl)-5-amino-4-imidazolecarboxamide <=> Tetrahydrofolate + 1-(5'-Phosphoribosyl)-5-formamido-4-imidazolecarboxamide (R04560, EC 2.1.2.3). Catalysed by phosphoribosylaminoimidazolecarboxamide formyltransferase / IMP cyclohydrolase: 125647959.
  L-Homocysteine => L-Methionine. S-Methyl-L-methionine + L-Homocysteine <=> 2 L-Methionine (R11063, EC 2.1.1.10). Catalysed by homocysteine S-methyltransferase: 125654815, 125658435, 125676131, 130048255, 130048308, 125676132, 130048310, 130048311.
  Folate => Tetrahydrofolate. Tetrahydrofolate + 2 NAD+ <=> Folate + 2 NADH + 2 H+ (R00937, EC 1.5.1.3). Catalysed by dihydrofolate reductase: 125661925, 125661926.
  Folate => Tetrahydrofolate. Tetrahydrofolate + 2 NADP+ <=> Folate + 2 NADPH + 2 H+ (R00940, EC 1.5.1.3). Catalysed by dihydrofolate reductase: 125661925, 125661926.
  Folate <=> Dihydrofolate. Dihydrofolate + NAD+ <=> Folate + NADH + H+ (R02235, EC 1.5.1.3). Catalysed by dihydrofolate reductase: 125661925, 125661926.
  Folate <=> Dihydrofolate. Dihydrofolate + NADP+ <=> Folate + NADPH + H+ (R02236, EC 1.5.1.3). Catalysed by dihydrofolate reductase: 125661925, 125661926.

## Other genes on the map
  125655615: dihydrolipoyl dehydrogenase, mitochondrial-like isoform X1 [K00382; EC 1.8.1.4]
  125666597: glycine cleavage system H protein-like [K02437]

## Modules complete in this genome
  Methionine degradation (M00035)
  C1-unit interconversion, eukaryotes (M00141)
  Cysteine biosynthesis, homocysteine + serine => cysteine (M00338)
  Betaine biosynthesis, choline => betaine (M00555)
